Pathway: Vascular smooth muscle contraction - Larus michahellis (yellow-legged gull)
KEGG pathway lmic04270
Organism: Larus michahellis (yellow-legged gull) (Eukaryotes > Animals > Birds > other Neoaves)
Projected from a reference pathway through KEGG orthologs, so not all of it need apply to this organism.
Only part of this genome's gene assignments is listed here.
Class: Organismal Systems > Circulatory system

Interactions and regulation (reference wiring, genes placed by orthology):
Key: -> activation, -| inhibition, => induced expression, =| repressed expression, --- binding, -+- dissociation, ..> indirect effect, -/- lost interaction, ... state change.
Calcium cation -> CALM3 group (CALM3, CALM2, CALM1, CALML4, 141737664 [CALM])
CALM3 group -> MYLK4 group (MYLK4, MYLK3, MYLK, MYLK2)
MYLK4 group -> MYL6/MYL9 (phosphorylation)
AGT -> AGTR1
AGTR1 -> GNA11; GNA12/GNA13
GNA11 -> PLA2G12A group (PLA2G12A, PLA2G12B, PROCA1, PLA2G3, PLA2G1B, PLA2G6, 141732046 [PLA2G], 141732047 [PLA2G], 141732048 [PLA2G], 141737834 [PLA2G], 141747627 [PLA2G], 141741582 [PLA2G4], 141741583 [PLA2G4]); PLCB4/PLCB1/PLCB2
PLA2G12A group -> Arachidonate
PLCB4/PLCB1/PLCB2 -> D-myo-Inositol 1,4,5-trisphosphate; Diacylglycerol
D-myo-Inositol 1,4,5-trisphosphate -> ITPR1/ITPR2
Diacylglycerol -> PRKCA group (PRKCA, PRKCB, PRKCD, PRKCE, PRKCQ)
PRKCA group -> BRAF/RAF1
BRAF/RAF1 -> MAP2K1/MAP2K2 (phosphorylation)
MAP2K1/MAP2K2 -> MAPK1 (phosphorylation)
MAPK1 -> CALD1 (phosphorylation)
GNA12/GNA13 -> AVPR1A/AVPR1B; ARHGEF12/ARHGEF1/ARHGEF11
AVPR1A/AVPR1B -> GNA11
ARHGEF12/ARHGEF1/ARHGEF11 -> RHOA
RHOA -> ROCK1/ROCK2
ROCK1/ROCK2 -| PPP1CB group (PPP1CB, PPP1CA, PPP1CC, PPP1R12A, PPP1R12B)
PPP1CB group -| MYL6/MYL9 (dephosphorylation)
L-Noradrenaline -> ADRA1A/ADRA1B/ADRA1D
ADRA1A/ADRA1B/ADRA1D -> GNA11; GNA12/GNA13
20-HETE -| KCNMA1 group (KCNMA1, KCNMB1, KCNMB2, KCNMB4)
the complex of MYL6/MYL9 + MYH9/MYH11/MYH10 --- ACTG2
EDN1/EDN3 -> EDNRA
EDNRA -> GNA11; GNA12/GNA13
141743920 [AVP] -> AVPR1A/AVPR1B
Adenosine -> ADORA2A/ADORA2B
ADORA2A/ADORA2B -> GNAS
GNAS -> ADCY1 group (ADCY1, ADCY2, ADCY3, ADCY5, ADCY6, ADCY7, ADCY8, ADCY9)
ADCY1 group -> 3',5'-Cyclic AMP
3',5'-Cyclic AMP -> PRKACB
PRKACB -> KCNMA1 group
PRKACB -| MYLK4 group; ITPR1/ITPR2
CALCB -> CALCRL
CALCRL -> GNAS
14,15-EET/11,12-EET/8,9-EET -> KCNMA1 group
the complex of MYH9/MYH11/MYH10 + MYL6/MYL9 -+- ACTG2
141732186 [NPPA] -> NPR1
NPR1 -> 3',5'-Cyclic GMP
3',5'-Cyclic GMP -> PRKG1
PRKG1 -> KCNMA1 group; PPP1CB group
PRKG1 -> IRAG1 (phosphorylation)
IRAG1 -| ITPR1/ITPR2
NPPC/141732216 [NPPC] -> NPR2/141736107 [NPR2]
Nitric oxide -> GUCY1A2 group (GUCY1A2, GUCY1A1, GUCY1B1, 141745082 [GUCY1B])
GUCY1A2 group -> 3',5'-Cyclic GMP

Genes:
MYLK4 (141739230): myosin-light-chain kinase [K00907; EC 2.7.11.18]
MYLK3 (141741892): myosin-light-chain kinase [K00907; EC 2.7.11.18]
MYLK (141746094): myosin-light-chain kinase [K00907; EC 2.7.11.18]
MYLK2 (141750517): myosin-light-chain kinase [K00907; EC 2.7.11.18]
141732046: secretory phospholipase A2 [K01047; EC 3.1.1.4]
141732047: secretory phospholipase A2 [K01047; EC 3.1.1.4]
141732048: secretory phospholipase A2 [K01047; EC 3.1.1.4]
141737834: secretory phospholipase A2 [K01047; EC 3.1.1.4]
PLA2G12A (141744084): secretory phospholipase A2 [K01047; EC 3.1.1.4]
PLA2G12B (141744654): secretory phospholipase A2 [K01047; EC 3.1.1.4]
PROCA1 (141746497): secretory phospholipase A2 [K01047; EC 3.1.1.4]
141747627: secretory phospholipase A2 [K01047; EC 3.1.1.4]
PLA2G3 (141750752): secretory phospholipase A2 [K01047; EC 3.1.1.4]
PLA2G1B (141750781): secretory phospholipase A2 [K01047; EC 3.1.1.4]
CALM3 (141734954): (RefSeq) calmodulin-3 isoform X1 [K02183]
141737664: calmodulin, striated muscle [K02183]
CALM2 (141740653): (RefSeq) calmodulin-2 [K02183]
CALM1 (141742668): (RefSeq) calmodulin-1 [K02183]
CALML4 (141748242): (RefSeq) calmodulin-like protein 4 [K02183]
PRKCA (141751399): (RefSeq) protein kinase C alpha type isoform X1 [K02677; EC 2.7.11.13]
ADRA1A (141733424): adrenergic receptor alpha-1A [K04135]
ADRA1B (141749832): adrenergic receptor alpha-1B [K04136]
ADRA1D (141743335): adrenergic receptor alpha-1D [K04137]
AGTR1 (141744551): (RefSeq) type-1 angiotensin II receptor [K04166]
EDNRA (141743840): endothelin receptor type A [K04197]
AVPR1A (141737270): arginine vasopressin receptor 1A [K04226]
AVPR1B (141733676): arginine vasopressin receptor 1B [K04227]
ADORA2A (141750833): adenosine receptor A2a [K04266]
ADORA2B (141746874): adenosine receptor A2b [K04267]
PRKACB (141748005): protein kinase A [K04345; EC 2.7.11.11]
GNA12 (141747251): guanine nucleotide-binding protein subunit alpha-12 [K04346]
BRAF (141741609): B-Raf proto-oncogene serine/threonine-protein kinase [K04365; EC 2.7.11.1]
RAF1 (141749475): RAF proto-oncogene serine/threonine-protein kinase [K04366; EC 2.7.11.1]
MAP2K1 (141748285): mitogen-activated protein kinase kinase 1 [K04368; EC 2.7.12.2]
MAP2K2 (141734236): mitogen-activated protein kinase kinase 2 [K04369; EC 2.7.12.2]
MAPK1 (141750547): mitogen-activated protein kinase 1/3 [K04371; EC 2.7.11.24]
RHOA (141749308): (RefSeq) transforming protein RhoA [K04513]
ROCK1 (141739467): Rho-associated protein kinase 1 [K04514; EC 2.7.11.39]
CALCRL (141746511): calcitonin receptor-like [K04577]
GNAS (141750085): guanine nucleotide-binding protein G(s) subunit alpha [K04632]
GNA11 (141734107): guanine nucleotide-binding protein subunit alpha-11 [K04635]
GNA13 (141751188): guanine nucleotide-binding protein subunit alpha-13 [K04639]
CACNA1C (141742330): voltage-dependent calcium channel L type alpha-1C [K04850]
CACNA1D (141749593): voltage-dependent calcium channel L type alpha-1D [K04851]
141737112: voltage-dependent calcium channel L type alpha-1F [K04853]
CACNA1S (141733804): voltage-dependent calcium channel L type alpha-1S [K04857]
KCNMA1 (141745049): potassium large conductance calcium-activated channel subfamily M alpha member 1 [K04936]
KCNMB1 (141749992): potassium large conductance calcium-activated channel subfamily M beta member 1 [K04937]
KCNMB2 (141744775): potassium large conductance calcium-activated channel subfamily M beta member 2 [K04938]
KCNMB4 (141737701): potassium large conductance calcium-activated channel subfamily M beta member 4 [K04941]
ITPR1 (141749538): inositol 1,4,5-triphosphate receptor type 1 [K04958]
ITPR2 (141743389): inositol 1,4,5-triphosphate receptor type 2 [K04959]
EDN3 (141750473): endothelin-3 [K05227]
141743920: arginine vasopressin [K05242]
PLCB4 (141740206): (RefSeq) 1-phosphatidylinositol 4,5-bisphosphate phosphodiesterase beta-4 isoform X1 [K05858; EC 3.1.4.11]
PLCB1 (141740207): (RefSeq) 1-phosphatidylinositol 4,5-bisphosphate phosphodiesterase beta-1 isoform X1 [K05858; EC 3.1.4.11]
PLCB2 (141742982): (RefSeq) 1-phosphatidylinositol 4,5-bisphosphate phosphodiesterase beta-2 isoform X1 [K05858; EC 3.1.4.11]
PRKCD (141749313): novel protein kinase C delta type [K06068; EC 2.7.11.13]
PPP1CB (141740654): serine/threonine-protein phosphatase PP1 catalytic subunit [K06269; EC 3.1.3.16]
PPP1CA (141742911): serine/threonine-protein phosphatase PP1 catalytic subunit [K06269; EC 3.1.3.16]
PPP1CC (141750713): serine/threonine-protein phosphatase PP1 catalytic subunit [K06269; EC 3.1.3.16]
PPP1R12A (141738577): protein phosphatase 1 regulatory subunit 12A [K06270]
PRKG1 (141744508): cGMP-dependent protein kinase 1 [K07376; EC 2.7.11.12]
ARHGEF12 (141732433): (RefSeq) rho guanine nucleotide exchange factor 12 isoform X1 [K07532]
ADCY1 (141739090): adenylate cyclase 1 [K08041; EC 4.6.1.1]
ADCY2 (141739293): adenylate cyclase 2 [K08042; EC 4.6.1.1]
ADCY3 (141741448): adenylate cyclase 3 [K08043; EC 4.6.1.1]
ADCY5 (141746073): adenylate cyclase 5 [K08045; EC 4.6.1.1]
ADCY6 (141733848): adenylate cyclase 6 [K08046; EC 4.6.1.1]
ADCY7 (141741912): adenylate cyclase 7 [K08047; EC 4.6.1.1]
ADCY8 (141739823): adenylate cyclase 8 [K08048; EC 4.6.1.1]
ADCY9 (141747565): adenylate cyclase 9 [K08049; EC 4.6.1.1]
AGT (141740827): angiotensinogen [K09821]
MYH9 (141740780): myosin heavy chain 9/10/11/14 [K10352]
MYH11 (141747651): myosin heavy chain 9/10/11/14 [K10352]
MYH10 (141751421): myosin heavy chain 9/10/11/14 [K10352]
ACTG2 (141733290): actin, gamma-enteric smooth muscle [K12315]
GUCY1A2 (141736330): guanylate cyclase soluble subunit alpha [K12318; EC 4.6.1.2]
GUCY1A1 (141744239): guanylate cyclase soluble subunit alpha [K12318; EC 4.6.1.2]
GUCY1B1 (141744241): guanylate cyclase soluble subunit beta [K12319; EC 4.6.1.2]
141745082: guanylate cyclase soluble subunit beta [K12319; EC 4.6.1.2]
NPR1 (141734436): atrial natriuretic peptide receptor 1 [K12323; EC 4.6.1.2]
141736107: atrial natriuretic peptide receptor 2 [K12324; EC 4.6.1.2]
NPR2 (141736380): atrial natriuretic peptide receptor 2 [K12324; EC 4.6.1.2]
CALD1 (141742574): caldesmon [K12327]
PPP1R12B (141733685): protein phosphatase 1 regulatory subunit 12B [K12329]
ARHGEF1 (141736901): (RefSeq) rho guanine nucleotide exchange factor 1 [K12330]
ARHGEF11 (141734598): (RefSeq) rho guanine nucleotide exchange factor 11 isoform X1 [K12331]
CALCB (141742760): calcitonin [K12332]
141732186: natriuretic peptide A [K12334]
141732216: C-type natriuretic peptide 1-like [K12336]
NPPC (141744749): C-type natriuretic peptide [K12336]
IRAG1 (141742791): inositol 1,4,5-triphosphate receptor-associated 1 [K12337]
MYL6 (141734043): myosin light chain 6 [K12751]
MYL9 (141750301): myosin regulatory light chain 9 [K12755]
141741582: cytosolic phospholipase A2 epsilon-like [K16342; EC 3.1.1.4]
141741583: cytosolic phospholipase A2 epsilon-like [K16342; EC 3.1.1.4]
PLA2G6 (141740448): calcium-independent phospholipase A2 [K16343; EC 3.1.1.4]
EDN1 (141739173): endothelin-1 [K16366]
ROCK2 (141741336): Rho-associated protein kinase 2 [K17388; EC 2.7.11.39]
PRKCE (141740642): novel protein kinase C epsilon type [K18050; EC 2.7.11.13]
PRKCQ (141738080): novel protein kinase C theta type [K18052; EC 2.7.11.13]
PRKCB (141747800): classical protein kinase C beta type [K19662; EC 2.7.11.13]
